Organism: Marinilabilia rubra. Proteins placed by automatic annotation (unreviewed entries).

Sub-pathway: sirohydrochlorin from precorrin-2
Step 1 of 1: precorrin-2 dehydrogenase (EC 1.3.1.76). Genes: DDZ16_17850 (A0A2U2B4R3), cobA (DDZ16_17835, A0A2U2B4R8)
  precorrin-2 + NAD(+) = sirohydrochlorin + NADH + 2 H(+) [RHEA:15613]

Pathway: siroheme biosynthesis (porphyrin-containing compound metabolism) in Marinilabilia rubra.
